Tetrahydrofolate biosynthesis in Rufibacter ruber

Class: Cofactor biosynthesis. Proteins placed by automatic annotation (unreviewed entries).

Sub-pathway: 2-amino-4-hydroxy-6-hydroxymethyl-7,8-dihydropteridine diphosphate from 7,8-dihydroneopterin triphosphate
Step 3 of 4: dihydroneopterin aldolase (EC 4.1.2.25). Genes: FHS90_000101 (A0A839G7J9)
  7,8-dihydroneopterin = 6-hydroxymethyl-7,8-dihydropterin + glycolaldehyde [RHEA:10540]

Sub-pathway: 5,6,7,8-tetrahydrofolate from 7,8-dihydrofolate
Step 1 of 1: dihydrofolate reductase (EC 1.5.1.3). Genes: FHS90_000495 (A0A839GMZ1)
  (6S)-5,6,7,8-tetrahydrofolate + NADP(+) = 7,8-dihydrofolate + NADPH + H(+) [RHEA:15009]

Not placed at a step:
Other members. Genes: FHS90_001134 (A0A839GDF2)
